Phosphotransferase system (PTS) - Mycolicibacterium monacense
KEGG pathway mmon02060
Organism: Mycolicibacterium monacense (Prokaryotes > Bacteria > Actinomycetota > Mycolicibacterium)
Projected from a reference pathway through KEGG orthologs, so not all of it need apply to this organism.
Class: Environmental Information Processing > Membrane transport

[Interactions and regulation (reference wiring, genes placed by orthology)]
  EWR22_00515 [ptsI] activates EWR22_00495 [ptsH] by phosphorylation.
  EWR22_00505 [fruK] is linked to beta-D-Fructose 1,6-bisphosphate (relation type not given).

[Genes]
  EWR22_00515: phosphoenolpyruvate--protein phosphotransferase [K08483; EC 2.7.3.9]
  EWR22_00495: HPr family phosphocarrier protein [K02784]
  EWR22_00505: 1-phosphofructokinase [K00882; EC 2.7.1.56]
